# Cornified envelope formation - Shinella zoogloeoides
KEGG pathway szo04382
Organism: Shinella zoogloeoides (Prokaryotes > Bacteria > Alphaproteobacteria > Shinella)
Genes are placed on KEGG's reference pathway by orthology. The organism may not use every step.
Class: Organismal Systems > Development and regeneration

[Genes]
  hutH (K8M09_06175): histidine ammonia-lyase [K01745; EC 4.3.1.3]
  K8M09_10805: aromatic amino acid lyase [K01745; EC 4.3.1.3]
  K8M09_07615: ceramide glucosyltransferase [K29114; EC 2.4.1.-]
